Sqle
Organism: Rattus norvegicus (translated from human by orthology)
Evidence: text mining, prediction, high-throughput screens or automatic expansion of pathway diagrams; not curated as such by hand
Identifier: P52020
Protein name: Squalene monooxygenase

Text-mined or predicted regulation:
- Transcription factors without a cited paper, each regulates transcription of Sqle: A6HC66, E2f4, Egr1, Ets1, Fos, Foxa1, Tfap2c, Zfp263 [PAZAR, DoRothEA confidence D]; Kmt2a [ReMap, DoRothEA confidence D]; Sp1 [ENCODE-proximal]